Mycolic acid biosynthesis in Streptomyces radiopugnans

Class: Lipid metabolism. Proteins placed by automatic annotation (unreviewed entries).

Member: enoyl-[acyl-carrier-protein] reductase (NADH) (EC 1.3.1.9). Genes: SAMN05216481_101956 (A0A1H9A965)
  a 2,3-saturated acyl-[ACP] + NAD(+) = a (2E)-enoyl-[ACP] + NADH + H(+) [RHEA:10240]
